MapMan bin: Carbohydrate metabolism > starch metabolism > granule initiation > initiation factor (PTST2)
Species: Zostera marina
Database: MapMan bin assignment (PLAZA 5.0)
Identifier: 3.2.1.1
Parent bin: Carbohydrate metabolism > starch metabolism > granule initiation

Genes assigned to this bin (1):
- Zosma06g23480
